# Cytoskeleton organisation > microtubular network > microtubule Tubulin heterodimer formation > gamma-Tubulin Ring Complex (gamma-TuRC) > component GCP5

Organism: Brassica rapa
Source: MapMan bin assignment (PLAZA 5.0)

Genes assigned to this bin (1):
- BraA02t07362Z

Identifier: 20.1.2.1.5
Parent bin: Cytoskeleton organisation > microtubular network > microtubule Tubulin heterodimer formation > gamma-Tubulin Ring Complex (gamma-TuRC)
